# RNA processing > mRNA silencing > miRNA/siRNA methyltransferase (HEN1)

Organism: Durio zibethinus
Source: MapMan bin assignment (PLAZA 5.0)

Genes assigned to this bin (2):
- Duzib192G0446
- Duzib235G1447

Identifier: 16.9.3
Parent bin: RNA processing > mRNA silencing
